Malonyl-CoA biosynthesis in Candidatus Burkholderia verschuerenii

Class: Lipid metabolism. Proteins placed by automatic annotation (unreviewed entries).

Sub-pathway: malonyl-CoA from acetyl-CoA
Step 1 of 1: biotin carboxylase (EC 6.3.4.14). Genes: BVER_00139 (A0A0L0MCT5)
  N(6)-biotinyl-L-lysyl-[protein] + hydrogencarbonate + ATP = N(6)-carboxybiotinyl-L-lysyl-[protein] + ADP + phosphate + H(+) [RHEA:13501]
Step 1 of 1: acetyl-CoA carboxytransferase (EC 2.1.3.15). Genes: accD (BVER_03156c, A0A0L0MBX0), accA (BVER_02117c, A0A0L0MH77)
  N(6)-carboxybiotinyl-L-lysyl-[protein] + acetyl-CoA = N(6)-biotinyl-L-lysyl-[protein] + malonyl-CoA [RHEA:54728]
